# Polycomb repressive complex - Seriola lalandi dorsalis (Yellowtail amberjack)
KEGG pathway slal03083
Organism: Seriola lalandi dorsalis (Yellowtail amberjack) (Eukaryotes > Animals > Fishes > other Teleostei)
Derived from the reference map by orthology, which does not show that the pathway is active here.
Class: Genetic Information Processing > Chromosome

Genes
* skp1 (111659985): S-phase kinase-associated protein 1 [K03094]
* csnk2b (111651727): casein kinase II subunit beta [K03115]
* 111664932: casein kinase II subunit beta [K03115]
* max (111661445): protein max isoform X1 [K04453]
* 111663215: protein max-like [K04453]
* ep300a (111646106): histone acetyltransferase p300-like isoform X1 [K04498; EC 2.3.1.48]
* ep300b (111647585): histone acetyltransferase p300-like [K04498; EC 2.3.1.48]
* crebbpa (111665543): LOW QUALITY PROTEIN: CREB-binding protein-like [K04498; EC 2.3.1.48]
* crebbpb (111667502): CREB-binding protein-like isoform X1 [K04498; EC 2.3.1.48]
* tfdp1a (111662174): transcription factor Dp-1 [K04683]
* 111650093: probable histone deacetylase 1-B [K06067; EC 3.5.1.98]
* 111671433: probable histone deacetylase 1-B [K06067; EC 3.5.1.98]
* hdac2 (111672915): histone deacetylase 2 [K06067; EC 3.5.1.98]
* ube2d4 (111644962): ubiquitin-conjugating enzyme E2 D4 isoform X1 [K06689; EC 2.3.2.23]
* ube2d2 (111646486): ubiquitin-conjugating enzyme E2 D2 isoform X1 [K06689; EC 2.3.2.23]
* 111649448: ubiquitin-conjugating enzyme E2 2-like [K06689; EC 2.3.2.23]
* 111663731: ubiquitin-conjugating enzyme E2 D4-like [K06689; EC 2.3.2.23]
* ube2d1b (111664399): ubiquitin-conjugating enzyme E2 D4-like [K06689; EC 2.3.2.23]
* ube2d2l (111665602): ubiquitin-conjugating enzyme E2 2-like isoform X1 [K06689; EC 2.3.2.23]
* 111672825: ubiquitin-conjugating enzyme E2 D2-like isoform X1 [K06689; EC 2.3.2.23]
* bap1 (111660860): ubiquitin carboxyl-terminal hydrolase BAP1 isoform X1 [K08588; EC 3.4.19.12]
* yy1a (111644767): transcriptional repressor protein YY1-like [K09201]
* yy1b (111672581): transcriptional repressor protein YY1-like isoform X1 [K09201]
* 111656011: transcription factor E2F6-like [K09390]
* 111658510: transcription factor E2F6-like [K09390]
* 111652289: forkhead box protein K2-like isoform X1 [K09404]
* foxk2b (111655524): forkhead box protein K2-like [K09404]
* foxk1 (111663235): LOW QUALITY PROTEIN: forkhead box protein K1 [K09404]
* ogt.1 (111652072): UDP-N-acetylglucosamine--peptide N-acetylglucosaminyltransferase 110 kDa subunit isoform X1 [K09667; EC 2.4.1.255]
* kdm2ba (111644944): lysine-specific demethylase 2B-like isoform X1 [K10276; EC 1.14.11.27]
* 111646478: lysine-specific demethylase 2B-like [K10276; EC 1.14.11.27]
* 111647621: lysine-specific demethylase 2A-like isoform X1 [K10276; EC 1.14.11.27]
* kdm2bb (111655174): lysine-specific demethylase 2B-like [K10276; EC 1.14.11.27]
* kdm2ab (111662809): lysine-specific demethylase 2A [K10276; EC 1.14.11.27]
* rnf2 (111648411): E3 ubiquitin-protein ligase RING2 isoform X1 [K10695; EC 2.3.2.27]
* 111665707: E3 ubiquitin-protein ligase RING2-A-like isoform X1 [K10695; EC 2.3.2.27]
* 111652462: histone-binding protein RBBP4 isoform X1 [K10752]
* rbbp7 (111669284): histone-binding protein RBBP7 isoform X1 [K10752]
* rbbp4 (111673315): histone-binding protein RBBP4-like [K10752]
* ezh2 (111647273): histone-lysine N-methyltransferase EZH2 [K11430; EC 2.1.1.356]
* nptxrb (111673425): chromobox protein 6 [K11453]
* cbx8b (111655455): chromobox protein 8 [K11455]
* cbx8a (111667559): chromobox protein 8 [K11455]
* phc3b (111647300): polyhomeotic-like protein 3 [K11458]
* phc3a (111669128): polyhomeotic-like protein 3 [K11458]
* 111660419: polycomb group RING finger protein 2 [K11460]
* scmh1 (111651143): polycomb protein SCMH1 [K11461]
* eed (111670274): polycomb protein EED [K11462]
* suz12b (111650961): polycomb protein SUZ12 [K11463]
* 111660588: polycomb protein SUZ12 [K11463]
* scml2 (111651672): sex comb on midleg-like protein 2 [K11465]
* scml2 (111671776): sex comb on midleg-like protein 2 [K11465]
* phf1 (111655705): PHD finger protein 1-like [K11467]
* 111650360: YY1-associated factor 2-like [K11468]
* rybpb (111668662): RING1 and YY1-binding protein [K11469]
* pcgf6 (111669432): polycomb group RING finger protein 6 [K11470]
* asxl1 (111670749): additional sex combs-like protein [K11471]
* asxl2 (111673138): additional sex combs-like protein [K11471]
* jarid2b (111659263): protein Jumonji [K11478]
* aurkb (111648179): aurora kinase B-like [K11479; EC 2.7.11.1]
* mtf2 (111661293): metal-response element-binding transcription factor 2 [K11485]
* phf19 (111646076): PHD finger protein 19 [K11486]
* pcgf1 (111644655): polycomb group RING finger protein 1 [K11487]
* pcgf3 (111644646): polycomb group RING finger protein 3 [K11488]
* pcgf5 (111649209): polycomb group RING finger protein 5 [K11489]
* cbx3b (111652798): chromobox protein homolog 3-like [K11586]
* 111652262: LOW QUALITY PROTEIN: DDB1- and CUL4-associated factor 7-like [K11805]
* usp7 (111658559): ubiquitin carboxyl-terminal hydrolase 7 [K11838; EC 3.4.19.12]
* usp16 (111653143): ubiquitin carboxyl-terminal hydrolase 16 [K11844; EC 3.4.19.12]
* usp45 (111658085): ubiquitin carboxyl-terminal hydrolase 45 isoform X1 [K11844; EC 3.4.19.12]
* tex10 (111650851): pre-rRNA-processing protein IPI1 [K14827]
* 111649058: COMPASS component SWD3 [K14963]
* wdr5 (111655952): COMPASS component SWD3 [K14963]
* hcfc1a (111649238): host cell factor 1-like isoform X1 [K14966]
* ezh1 (111660565): histone-lysine N-methyltransferase EZH1 isoform X1 [K17451; EC 2.1.1.356]
* aebp2 (111661659): zinc finger protein AEBP2 [K17452]
* aebp2 (111667273): zinc finger protein AEBP2-like [K17452]
* auts2a (111663507): autism susceptibility gene 2 protein [K23214]
* 111646898: bcl-6 corepressor [K23215]
* bcor (111673035): bcl-6 corepressor [K23215]
* mbd5 (111670339): methyl-CpG-binding domain protein 5 [K23219]
* mgab (111672679): MAX gene-associated protein [K23399]
* mgaa (111672845): MAX gene-associated protein [K23399]
* bcorl1 (111652581): BCL-6 corepressor-like protein 1 isoform X1 [K26199]
* fbrs (111655405): fibrosin-1 [K26253]
* fbrsl1 (111647912): fibrosin-1-like protein [K26254]
* lcor (111665626): ligand-dependent corepressor [K26260]
* sfmbt2 (111645973): scm-like with four MBT domains protein [K26269]
* sfmbt1 (111671002): scm-like with four MBT domains protein [K26269]
* mbd6 (111670675): methyl-CpG-binding domain protein 6 [K26585]
